One subsystem of EMBL GEMs Sporosarcina newyorkensis 2681, a genome-scale metabolic model of Sporosarcina newyorkensis 2681: 13 reactions and 16 genes.
The model file names no subsystems; reactions are grouped by the subsystem or pathway that their identifiers have in BiGG, VMH, KEGG or MetaCyc, so a group may be only a fragment of its pathway.

1. Aspartate kinase, EC 2.7.2.4
   L-Aspartate + ATP ⇌ 4-Phospho-L-aspartate + ADP  (cytosol)
   Genes: WP_009499386.1 or WP_009765625.1

2. Aspartate-semialdehyde dehydrogenase, EC 1.2.1.11
   L-Aspartate 4-semialdehyde + NADP+ + Phosphate ⇌ 4-Phospho-L-aspartate + H+ + NADPH  (cytosol)
   Genes: WP_009497344.1

3. Homoserine dehydrogenase (NADPH), EC 1.1.1.3
   L-Homoserine + NADP+ ⇌ L-Aspartate 4-semialdehyde + H+ + NADPH  (cytosol)
   Genes: WP_009499387.1

4. Dihydrodipicolinate synthase
   L-Aspartate 4-semialdehyde + Pyruvate → 2,3-Dihydrodipicolinate + H+ + 2 H2O  (cytosol)
   Genes: WP_040759873.1

5. Dihydrodipicolinate reductase (NADPH), EC 1.3.1.26
   2,3-Dihydrodipicolinate + H+ + NADPH → NADP+ + 2,3,4,5-Tetrahydrodipicolinate  (cytosol)
   Genes: WP_040758171.1

6. Tetrahydrodipicolinate succinylase, EC 2.3.1.117
   H2O + Succinyl-CoA + 2,3,4,5-Tetrahydrodipicolinate → CoA + N-Succinyl-2-L-amino-6-oxoheptanedioate  (cytosol)
   Genes: WP_009498276.1

7. Succinyldiaminopimelate transaminase, EC 2.6.1.17
   2-Oxoglutarate + N-Succinyl-LL-2,6-diaminoheptanedioate ⇌ L-Glutamate + N-Succinyl-2-L-amino-6-oxoheptanedioate  (cytosol)
   Genes: WP_009766309.1

8. Homoserine kinase, EC 2.7.1.39
   ATP + L-Homoserine → ADP + H+ + O-Phospho-L-homoserine  (cytosol)
   Genes: WP_009499389.1

9. Threonine synthase, EC 4.2.3.1
   H2O + O-Phospho-L-homoserine → Phosphate + L-Threonine  (cytosol)
   Genes: WP_009499388.1 or WP_009766455.1

10. Succinyl-diaminopimelate desuccinylase, EC 3.5.1.18
   H2O + N-Succinyl-LL-2,6-diaminoheptanedioate → LL-2,6-Diaminoheptanedioate + Succinate  (cytosol)
   Genes: WP_009766544.1

11. Diaminopimelate epimerase, EC 5.1.1.7
   LL-2,6-Diaminoheptanedioate ⇌ Meso-2,6-Diaminoheptanedioate  (cytosol)

12. Diaminopimelate decarboxylase, EC 4.1.1.20
   Meso-2,6-Diaminoheptanedioate + H+ → CO2 + L-Lysine  (cytosol)
   Genes: WP_009497089.1 or WP_009497182.1

13. Lysine decarboxylase, EC 4.1.1.18
   H+ + L-Lysine → 1,5-Diaminopentane + CO2  (cytosol)
   Genes: WP_009499397.1 or WP_040759815.1

Genes: WP_009497344.1, WP_009499386.1, WP_009765625.1, WP_009497089.1, WP_009497182.1, WP_040758171.1, WP_040759873.1, WP_009499387.1, WP_009499389.1, WP_009499397.1, WP_040759815.1, WP_009766544.1, WP_009766309.1, WP_009498276.1, WP_009499388.1, WP_009766455.1

Subsystem: Threonine and Lysine Metabolism